Lipoprotein biosynthesis (diacylglyceryl transfer) in Cupriavidus plantarum

Class: Protein modification. Proteins placed by automatic annotation (unreviewed entries).

Member: phosphatidylglycerol--prolipoprotein diacylglyceryl transferase (EC 2.5.1.145). Genes: lgt (C7419_101297, A0A316EWL7)
  L-cysteinyl-[prolipoprotein] + a 1,2-diacyl-sn-glycero-3-phospho-(1'-sn-glycerol) = an S-1,2-diacyl-sn-glyceryl-L-cysteinyl-[prolipoprotein] + sn-glycerol 1-phosphate + H(+) [RHEA:56712]
